# Steroid degradation - Granulicella sp. WH15
KEGG pathway grw00984
Organism: Granulicella sp. WH15 (Prokaryotes > Bacteria > Acidobacteriota > Granulicella)
Genes are placed on KEGG's reference pathway by orthology. The organism may not use every step.
Class: Metabolism > Xenobiotics biodegradation and metabolism

Reactions:
* 3-[(3aS,4S,5R,7aS)-5-Hydroxy-7a-methyl-1-oxooctahydro-1H-inden-4-yl]-3-oxopropanoyl-CoA => Acetyl-CoA + (3aS,4S,5R,7aS)-5-Hydroxy-7a-methyl-1-oxooctahydro-1H-indene-4-carboxyl-CoA. 3-[(3aS,4S,5R,7aS)-5-Hydroxy-7a-methyl-1-oxooctahydro-1H-inden-4-yl]-3-oxopropanoyl-CoA + CoA <=> (3aS,4S,5R,7aS)-5-Hydroxy-7a-methyl-1-oxooctahydro-1H-indene-4-carboxyl-CoA + Acetyl-CoA (R13479, EC 2.3.1.16). Catalysed by acetyl-CoA acyltransferase: FTO74_07680.
* 9-Carboxy-6-methyl-3,7-dioxononanoyl-CoA => Acetyl-CoA + 7-Carboxy-4-methyl-5-oxoheptanoyl-CoA. 9-Carboxy-6-methyl-3,7-dioxononanoyl-CoA + CoA <=> 7-Carboxy-4-methyl-5-oxoheptanoyl-CoA + Acetyl-CoA (R13483, EC 2.3.1.16). Catalysed by acetyl-CoA acyltransferase: FTO74_07680.
* 3,24-Dioxocholest-4-en-26-oyl-CoA => Propanoyl-CoA + 3-Oxochol-4-en-24-oyl-CoA. 3,24-Dioxocholest-4-en-26-oyl-CoA + CoA <=> 3-Oxochol-4-en-24-oyl-CoA + Propanoyl-CoA (R13467, EC 2.3.1.16). Catalysed by acetyl-CoA acyltransferase: FTO74_07680.
* 3,22-Dioxochol-4-en-24-oyl-CoA => Acetyl-CoA + 3-Oxopregnene-20-carboxyl-CoA. 3,22-Dioxochol-4-en-24-oyl-CoA + CoA <=> 3-Oxopregnene-20-carboxyl-CoA + Acetyl-CoA (R13471, EC 2.3.1.16). Catalysed by acetyl-CoA acyltransferase: FTO74_07680.
